A KEGG organism pathway
Organism: Saimiri boliviensis boliviensis (Bolivian squirrel monkey) (Eukaryotes > Animals > Mammals > Primates)
Projected from a reference pathway through KEGG orthologs, so not all of it need apply to this organism.

Interactions and regulation (reference wiring, genes placed by orthology)
  Key: -> activation, -| inhibition, => induced expression, =| repressed expression, --- binding, -+- dissociation, ..> indirect effect, -/- lost interaction, ... state change.
  ELF1/ELF2/ELF4 => CASP7
  PRDX4/PRDX2 -| XIAP
  XIAP -| CASP7; TRAF4
  CASP7 -| 101032679 [EGD1]; LMNB2/LMNB1; EIF5/101041420 [EIF5]; PARP1
  TRAF4 -> MAP3K5
  MAP3K5 -> MAPK9/MAPK8/MAPK10 (indirect effect)
  MAPK9/MAPK8/MAPK10 -> JUN (phosphorylation)
  JUN => DUSP10
  DUSP10 -| MAPK9/MAPK8/MAPK10
  EIF2AK3 -> ATF4
  ATF4 -| XIAP (repression)
  HTRA2 -| XIAP
  CASP8 -> CASP7
  EGFR -> KRAS
  KRAS -> BRAF
  BRAF -> MAPK3/MAPK1
  the complex of STK3 + SAV1 + LATS2/LATS1 -| XIAP (repression)
  ATM -> TP63
  ATR -> TP63
  TRAF6 -> the complex of TAB2 + MAP3K7
  MAP3K7 -> MAP2K7 (phosphorylation)
  MAP2K7 -> MAPK9/MAPK8/MAPK10 (phosphorylation)

Genes
  101032679: transcription factor BTF3 [K01527]
  APAF1 (101048222): apoptotic protease-activating factor 1 [K02084]
  BOK (101033519): Bcl-2-related ovarian killer protein [K02561]
  TRAF6 (101033308): TNF receptor-associated factor 6 isoform X1 [K03175; EC 2.3.2.27]
  EIF5 (101033293): translation initiation factor 5 [K03262]
  101041420: translation initiation factor 5 [K03262]
  PRDX4 (101043393): peroxiredoxin-4 isoform X1 [K03386; EC 1.11.1.24]
  PRDX2 (101046602): peroxiredoxin-2 [K03386; EC 1.11.1.24]
  EGFR (101047461): epidermal growth factor receptor [K04361; EC 2.7.10.1]
  BRAF (101052142): serine/threonine-protein kinase B-raf isoform X2 [K04365; EC 2.7.11.1]
  MAPK3 (101038546): mitogen-activated protein kinase 3 [K04371; EC 2.7.11.24]
  MAPK1 (101043202): mitogen-activated protein kinase 1 [K04371; EC 2.7.11.24]
  ATF4 (101034435): cyclic AMP-dependent transcription factor ATF-4 [K04374]
  CASP7 (101036039): caspase-7 [K04397; EC 3.4.22.60]
  CASP8 (101053601): caspase-8 isoform X1 [K04398; EC 3.4.22.61]
  TAB2 (101040230): TGF-beta-activated kinase 1 and MAP3K7-binding protein 2 [K04404]
  STK3 (101044498): serine/threonine-protein kinase 3 [K04412]
  MAP3K5 (101034123): mitogen-activated protein kinase kinase kinase 5 [K04426; EC 2.7.11.25]
  MAP3K7 (101045636): mitogen-activated protein kinase kinase kinase 7 isoform X1 [K04427; EC 2.7.11.25]
  MAP2K7 (101047840): dual specificity mitogen-activated protein kinase kinase 7 isoform X1 [K04431; EC 2.7.12.2]
  MAPK9 (101027742): mitogen-activated protein kinase 9 isoform X4 [K04440; EC 2.7.11.24]
  MAPK8 (101039160): mitogen-activated protein kinase 8 isoform X1 [K04440; EC 2.7.11.24]
  MAPK10 (101048066): mitogen-activated protein kinase 10 isoform X1 [K04440; EC 2.7.11.24]
  JUN (101043809): transcription factor AP-1 [K04448]
  XIAP (101031174): E3 ubiquitin-protein ligase XIAP [K04725; EC 2.3.2.27]
  AIFM1 (101043329): apoptosis-inducing factor 1 [K04727; EC 1.-.-.-]
  ATM (101040534): serine-protein kinase ATM [K04728; EC 2.7.11.1]
  TSPO2 (101031017): translocator protein [K05770]
  MFN2 (101041459): mitofusin-2 isoform X1 [K06030; EC 3.6.5.-]
  ATR (101043200): serine/threonine-protein kinase ATR [K06640; EC 2.7.11.1]
  LMNB2 (101040676): lamin-B2 [K07611]
  LMNB1 (101044981): lamin-B1 [K07611]
  KRAS (101047035): GTPase KRas isoform X1 [K07827]
  RHOT1 (101046850): mitochondrial Rho GTPase 1 [K07870; EC 3.6.5.-]
  HTRA2 (101046884): serine protease HTRA2, mitochondrial [K08669; EC 3.4.21.108]
  101033270: cytochrome c [K08738]
  101034412: cytochrome c [K08738]
  LATS2 (101035824): serine/threonine-protein kinase LATS2 [K08791; EC 2.7.11.1]
  LATS1 (101038527): serine/threonine-protein kinase LATS1 [K08791; EC 2.7.11.1]
  EIF2AK3 (101031964): eukaryotic translation initiation factor 2-alpha kinase 3 [K08860; EC 2.7.11.1]
  ELF1 (101029058): ETS-related transcription factor Elf-1 isoform X1 [K09428]
  ELF2 (101030610): ETS-related transcription factor Elf-2 [K09428]
  ELF4 (101041746): ETS-related transcription factor Elf-4 [K09428]
  TRAF4 (101050448): TNF receptor-associated factor 4 [K09848]
  TP63 (101037700): tumor protein 63 isoform X2 [K10149]
  BIRC6 (101044261): baculoviral IAP repeat-containing protein 6 [K10586; EC 2.3.2.23]
  SAV1 (101046327): scaffold protein salvador [K16686]
  DNM1L (101039686): dynamin-1-like protein isoform X3 [K17065; EC 3.6.5.5]
  DUSP10 (101040682): dual specificity protein phosphatase 10 [K20216; EC 3.1.3.16, 3.1.3.48]
  PARP1 (101053011): poly [ADP-ribose] polymerase 1 [K24070; EC 2.4.2.30]

This pathway is Apoptosis - fly - Saimiri boliviensis boliviensis (Bolivian squirrel monkey).
KEGG pathway sbq04214
Class: Cellular Processes > Cell growth and death

Apoptosis, or programmed cell death, is a critical factor in homeostasis in all multicellular organisms, playing a crucial role in removing excess unwanted cells without stimulation of an immune response. Caspases are the central components of the apoptotic response. In Drosophila, Dark promotes activation of the initiator caspase Dronc. Drosophila inhibitor of apoptosis protein 1 (DIAP1) inhibits Dronc and the effector caspases Drice and Dcp-1. RHG family proteins such as Rpr, Hid, Grim, Sickle, and Jafrac-2 promote cell death, in part by disrupting DIAP1's ability to inhibit caspase activity. Proapoptotic proteins such as caspases and RHG proteins are regulated through multiple pathways. The Drosophila steroid hormone ecdysone mediates cell death by controling the up-regulation of a number of proapoptotic genes. Cytotoxic stress such as DNA damage can activate P53, which in turn induces the expression of RHG genes. Eiger can initiate cell death through an IAP-sensitive cell death pathway via JNK signaling. Hid, a member of the RHG family, is negatively regulated by the epidermal growth factor (EGF) receptor-dependent survival signaling and positively regulated by the tumor suppressors Hippo, Salvador, and Warts.
